Phospholipid metabolism in Megasphaera cerevisiae DSM 20462

Class: Lipid metabolism. Proteins placed by automatic annotation (unreviewed entries).

Member: acyl phosphate:glycerol-3-phosphate acyltransferase (EC 2.3.1.275). Genes: plsY (AB840_05115, A0A0J6ZQ31)
  an acyl phosphate + sn-glycerol 3-phosphate = a 1-acyl-sn-glycero-3-phosphate + phosphate [RHEA:34075]
Member: phosphate acyltransferase (EC 2.3.1.274). Genes: plsX (AB840_04895, A0A0J6WYN9)
  a fatty acyl-[ACP] + phosphate = an acyl phosphate + holo-[ACP] [RHEA:42292]
